Organism: Loktanella atrilutea. Proteins placed by automatic annotation (unreviewed entries).

Sub-pathway: alpha-ribazole from 5,6-dimethylbenzimidazole
Step 1 of 2: nicotinate-nucleotide--dimethylbenzimidazole phosphoribosyltransferase (EC 2.4.2.21). Genes: cobT (SAMN05444339_104271, A0A1M5A681)
  5,6-dimethylbenzimidazole + nicotinate beta-D-ribonucleotide = alpha-ribazole 5'-phosphate + nicotinate + H(+) [RHEA:11196]

Pathway: alpha-ribazole biosynthesis (nucleoside biosynthesis) in Loktanella atrilutea.
